# Sulfur relay system - Paraburkholderia kirstenboschensis
KEGG pathway pkf04122
Organism: Paraburkholderia kirstenboschensis (Prokaryotes > Bacteria > Betaproteobacteria > Paraburkholderia)
Projected from a reference pathway through KEGG orthologs, so not all of it need apply to this organism.
Class: Genetic Information Processing > Folding, sorting and degradation

Interactions and regulation (reference wiring, genes placed by orthology):
* RW095_25265 [iscS] activates RW095_16390 [TST].
* RW095_25265 [iscS] activates RW095_24320 [tusA].
* moaD binds moeB.
* moaD activates moaE.
* RW095_25265 [iscS] activates moeB.

Genes:
* RW095_25265: IscS subfamily cysteine desulfurase [K04487; EC 2.8.1.7]
* RW095_16390: sulfurtransferase [K01011; EC 2.8.1.1, 2.8.1.2]
* RW095_24320: sulfurtransferase TusA family protein [K04085; EC 2.8.1.-]
* mnmA (RW095_37375): tRNA 2-thiouridine(34) synthase MnmA [K00566; EC 2.8.1.13]
* moaE (RW095_27250): molybdopterin synthase catalytic subunit MoaE [K03635; EC 2.8.1.12]
* moaA (RW095_23720): GTP 3',8-cyclase MoaA [K03639; EC 4.1.99.22]
* moaD (RW095_27245): molybdopterin converting factor subunit 1 [K03636]
* moeB (RW095_36655): molybdopterin-synthase adenylyltransferase MoeB [K21029; EC 2.7.7.80]
* moaC (RW095_32095): cyclic pyranopterin monophosphate synthase MoaC [K03637; EC 4.6.1.17]
* mog (RW095_23540): molybdopterin adenylyltransferase [K03831; EC 2.7.7.75]
* thiS (RW095_33510): sulfur carrier protein ThiS [K03154]
